Organism: Occultella aeris. Proteins placed by automatic annotation (unreviewed entries).

Sub-pathway: (S)-ureidoglycolate from allantoate (aminidohydrolase route)
Step 1 of 1: allantoicase (EC 3.5.3.4). Genes: alc (HALOF300_03525, A0A7M4DMZ7)
  allantoate + H2O = (S)-ureidoglycolate + urea [RHEA:11016]

Pathway: (S)-allantoin degradation (nitrogen metabolism) in Occultella aeris.
